Pathway: Prostate cancer - Pongo abelii (Sumatran orangutan)
KEGG pathway pon05215
Organism: Pongo abelii (Sumatran orangutan) (Eukaryotes > Animals > Mammals > Primates)
Derived from the reference map by orthology, which does not show that the pathway is active here.
Class: Human Diseases > Cancer: specific types

Prostate cancer constitutes a major health problem in Western countries. It is the most frequently diagnosed cancer among men and the second leading cause of male cancer deaths. The identification of key molecular alterations in prostate-cancer cells implicates carcinogen defenses (GSTP1), growth-factor-signaling pathways (NKX3.1, PTEN, and p27), and androgens (AR) as critical determinants of the phenotype of prostate-cancer cells. Glutathione S-transferases (GSTP1) are detoxifying enzymes. Cells of prostatic intraepithelial neoplasia, devoid of GSTP1, undergo genomic damage mediated by carcinogens. NKX3.1, PTEN, and p27 regulate the growth and survival of prostate cells in the normal prostate. Inadequate levels of PTEN and NKX3.1 lead to a reduction in p27 levels and to increased proliferation and decreased apoptosis. Androgen receptor (AR) is a transcription factor that is normally activated by its androgen ligand. During androgen withdrawal therapy, the AR signal transduction pathway also could be activated by amplification of the AR gene, by AR gene mutations, or by altered activity of AR coactivators. Through these mechanisms, tumor cells lead to the emergence of androgen-independent prostate cancer.

[Interactions and regulation (reference wiring, genes placed by orthology)]
  GSTP1 has lost its interaction with 2-Amino-1-methyl-6-phenylimidazo[4,5-b]pyridine.
  CDKN1B has lost its interaction with the complex of CDK2 + CCNE2/CCNE1.
  The complex of CDK2 + CCNE2/CCNE1 phosphorylates RB1.
  PTEN has lost its interaction with Phosphatidylinositol-3,4,5-trisphosphate.
  NKX3-1 has lost its interaction with AKT2/AKT3/AKT1.
  AKT2/AKT3/AKT1 activates MDM2, CHUK/IKBKB/IKBKG and MTOR by phosphorylation.
  AKT2/AKT3/AKT1 inhibits CASP9, BAD, FOXO1, CDKN1A, CDKN1B and GSK3B by phosphorylation.
  CHUK/IKBKB/IKBKG phosphorylates NFKBIA.
  MDM2 inhibits TP53.
  GSK3B inhibits ATF4 group (ATF4, CREB1, CREB5, CREB3L1, CREB3L4, CREB3, CREB3L2, CREB3L3, 100431578 [ATF4]) and CTNNB1 by phosphorylation.
  ATF4 group inhibits EP300/CREBBP.
  EP300/CREBBP has lost its interaction with TP53.
  CTNNB1 inhibits EP300/CREBBP.
  CTNNB1 activates TCF7 group (TCF7, TCF7L1, TCF7L2, LEF1).
  TCF7 group induces expression of CCND1.
  E2F1/E2F2/E2F3 dissociates from RB1.
  EGF group (EGF, PDGFA, PDGFB, PDGFC, PDGFD, IGF1, TGFA) activates EGFR group (EGFR, FGFR1, PDGFRA, ERBB2, INSRR, IGF1R, PDGFRB, FGFR2).
  EGFR group activates PIK3CB group (PIK3CB, PIK3CA, PIK3CD, PIK3R3, PIK3R1, PIK3R2) and GRB2.
  PIK3CB group activates PDPK1/112129400 [PDPK1] and AKT2/AKT3/AKT1 via Phosphatidylinositol-3,4,5-trisphosphate.
  PDPK1/112129400 [PDPK1] activates AKT2/AKT3/AKT1 by phosphorylation.
  GRB2 activates SOS2/SOS1.
  SOS2/SOS1 activates HRAS/KRAS/NRAS.
  HRAS/KRAS/NRAS activates BRAF/RAF1/ARAF.
  BRAF/RAF1/ARAF activates MAP2K1/MAP2K2 by phosphorylation.
  MAP2K1/MAP2K2 activates MAPK1/MAPK3 by phosphorylation.
  MAPK1/MAPK3 acts indirectly on AR.
  AR induces expression of KLK3.
  NFKB1/RELA dissociates from NFKBIA.
  NFKB1/RELA induces expression of BCL2.
  Dihydrotestosterone activates the complex of AR + HSP90AB1 group (HSP90AB1, HSP90AA1, HSP90B1, 100445801 [HSP90A], 100447247 [HSP90A]).
  The complex of AR + HSP90AB1 group activates AR.
  Testosterone activates the complex of AR + HSP90AB1 group.
  Progesterone/Flutamide/Estradiol-17beta activates the complex of AR + HSP90AB1 group.

[Genes]
  GSTP1 (100174544): glutathione S-transferase P [K23790; EC 2.5.1.18]
  CDKN1B (100449905): cyclin-dependent kinase inhibitor 1B [K06624]
  CDK2 (100446748): cyclin-dependent kinase 2 isoform X1 [K02206; EC 2.7.11.22]
  CCNE2 (100438282): G1/S-specific cyclin-E2 isoform X1 [K06626]
  CCNE1 (100461587): G1/S-specific cyclin-E1 isoform X1 [K06626]
  RB1 (100462155): retinoblastoma-associated protein isoform X1 [K06618]
  E2F1 (100435851): transcription factor E2F1 [K06620, K17454]
  E2F2 (100458002): transcription factor E2F2 isoform X1 [K09389]
  E2F3 (100448297): transcription factor E2F3 isoform X1 [K06620]
  TMPRSS2 (100446360): transmembrane protease serine 2 isoform X1 [K09633; EC 3.4.21.122]
  ERG (100460975): transcriptional regulator ERG isoform X2 [K09435]
  PLAU (100171578): urokinase-type plasminogen activator precursor [K01348; EC 3.4.21.73]
  PLAT (100173068): tissue-type plasminogen activator precursor [K01343; EC 3.4.21.68]
  MMP3 (100461529): stromelysin-1 [K01394; EC 3.4.24.17]
  MMP9 (100455867): LOW QUALITY PROTEIN: matrix metalloproteinase-9 [K01403; EC 3.4.24.35]
  ZEB1 (100171534): zinc finger E-box-binding homeobox 1 [K09299]
  IL1R2 (100440034): interleukin-1 receptor type 2 [K04387]
  SPINT1 (100436466): kunitz-type protease inhibitor 1 isoform X1 [K15619]
  ETV5 (100459983): ETS translocation variant 5 isoform X1 [K15593]
  PDGFA (100440212): platelet-derived growth factor subunit A isoform X2 [K04359]
  PDGFB (100460243): platelet-derived growth factor subunit B [K17386]
  PDGFC (100437861): platelet-derived growth factor C isoform X2 [K05450]
  PDGFD (100172718): platelet-derived growth factor D precursor [K05450]
  EGF (100455021): pro-epidermal growth factor isoform X10 [K04357]
  TGFA (100172994): protransforming growth factor alpha precursor [K08774]
  IGF1 (100444645): insulin-like growth factor I isoform X4 [K05459]
  INSRR (100451898): insulin receptor-related protein [K05086; EC 2.7.10.1]
  PDGFRA (100431735): platelet-derived growth factor receptor alpha isoform X2 [K04363; EC 2.7.10.1]
  PDGFRB (100460001): platelet-derived growth factor receptor beta isoform X1 [K05089; EC 2.7.10.1]
  FGFR1 (100174545): fibroblast growth factor receptor 1 precursor [K04362; EC 2.7.10.1]
  FGFR2 (100171540): fibroblast growth factor receptor 2 [K05093; EC 2.7.10.1]
  EGFR (100459280): epidermal growth factor receptor isoform X1 [K04361; EC 2.7.10.1]
  ERBB2 (100450307): receptor tyrosine-protein kinase erbB-2 isoform X2 [K05083; EC 2.7.10.1]
  IGF1R (100172156): insulin-like growth factor 1 receptor [K05087; EC 2.7.10.1]
  PIK3CB (100432846): phosphatidylinositol 4,5-bisphosphate 3-kinase catalytic subunit beta isoform isoform X1 [K00922; EC 2.7.1.153]
  PIK3CA (100453779): phosphatidylinositol 4,5-bisphosphate 3-kinase catalytic subunit alpha isoform [K00922; EC 2.7.1.153]
  PIK3CD (103889133): phosphatidylinositol 4,5-bisphosphate 3-kinase catalytic subunit delta isoform isoform X1 [K00922; EC 2.7.1.153]
  PIK3R3 (100174298): phosphatidylinositol 3-kinase regulatory subunit gamma [K02649]
  PIK3R1 (100173589): phosphatidylinositol 3-kinase regulatory subunit alpha [K02649]
  PIK3R2 (100437617): phosphatidylinositol 3-kinase regulatory subunit beta [K02649]
  PTEN (100171828): phosphatidylinositol 3,4,5-trisphosphate 3-phosphatase and dual-specificity protein phosphatase PTEN [K01110; EC 3.1.3.16, 3.1.3.48, 3.1.3.67]
  PDPK1 (100452403): 3-phosphoinositide-dependent protein kinase 1 isoform X1 [K06276; EC 2.7.11.1]
  112129400: LOW QUALITY PROTEIN: putative 3-phosphoinositide-dependent protein kinase 2 [K06276; EC 2.7.11.1]
  NKX3-1 (100436271): homeobox protein Nkx-3.1 [K09348]
  AKT2 (100454279): RAC-beta serine/threonine-protein kinase isoform X3 [K04456; EC 2.7.11.1]
  AKT3 (100448114): RAC-gamma serine/threonine-protein kinase isoform X1 [K04456; EC 2.7.11.1]
  AKT1 (100442100): RAC-alpha serine/threonine-protein kinase isoform X2 [K04456; EC 2.7.11.1]
  CASP9 (100460459): caspase-9 isoform X1 [K04399; EC 3.4.22.62]
  BAD (100454097): bcl2-associated agonist of cell death isoform X2 [K02158]
  FOXO1 (100460676): forkhead box protein O1 [K07201]
  CDKN1A (100453682): cyclin-dependent kinase inhibitor 1 isoform X2 [K06625]
  MDM2 (100171532): E3 ubiquitin-protein ligase Mdm2 [K06643; EC 2.3.2.27]
  TP53 (100435218): cellular tumor antigen p53 [K04451]
  GSK3B (100447772): glycogen synthase kinase-3 beta isoform X1 [K03083; EC 2.7.11.26]
  CREB1 (100294619): cyclic AMP-responsive element-binding protein 1 [K05870]
  ATF4 (100462459): cyclic AMP-dependent transcription factor ATF-4 [K04374]
  100431578: cyclic AMP-dependent transcription factor ATF-4 [K04374]
  CREB3L1 (100432292): cyclic AMP-responsive element-binding protein 3-like protein 1 isoform X1 [K09048]
  CREB3L4 (100436186): cyclic AMP-responsive element-binding protein 3-like protein 4 isoform X1 [K09048]
  CREB3 (100438869): cyclic AMP-responsive element-binding protein 3 [K09048]
  CREB3L2 (100127093): cyclic AMP-responsive element-binding protein 3-like protein 2 [K09048]
  CREB3L3 (100441756): cyclic AMP-responsive element-binding protein 3-like protein 3 isoform X1 [K09048]
  CREB5 (100439720): cyclic AMP-responsive element-binding protein 5 isoform X3 [K09047]
  CTNNB1 (100173739): catenin beta-1 [K02105]
  EP300 (100455260): histone acetyltransferase p300 isoform X4 [K04498; EC 2.3.1.48]
  CREBBP (100445634): CREB-binding protein isoform X2 [K04498; EC 2.3.1.48]
  TCF7 (100461234): transcription factor 7 isoform X1 [K02620]
  TCF7L1 (100436197): transcription factor 7-like 1 [K04490]
  TCF7L2 (100434811): transcription factor 7-like 2 isoform X1 [K04491]
  LEF1 (100447785): lymphoid enhancer-binding factor 1 isoform X2 [K04492]
  CCND1 (100171625): G1/S-specific cyclin-D1 [K04503]
  CHUK (100174735): inhibitor of nuclear factor kappa-B kinase subunit alpha [K04467; EC 2.7.11.10]
  IKBKB (100440586): inhibitor of nuclear factor kappa-B kinase subunit beta isoform X5 [K07209; EC 2.7.11.10]
  IKBKG (100449496): NF-kappa-B essential modulator isoform X1 [K07210]
  NFKBIA (100459445): NF-kappa-B inhibitor alpha [K04734]
  NFKB1 (100461595): nuclear factor NF-kappa-B p105 subunit isoform X3 [K02580]
  RELA (100456049): transcription factor p65 isoform X1 [K04735]
  BCL2 (100938429): apoptosis regulator Bcl-2 [K02161]
  MTOR (100456786): serine/threonine-protein kinase mTOR [K07203; EC 2.7.11.1]
  GRB2 (100173972): growth factor receptor-bound protein 2 [K04364]
  SOS2 (100434331): son of sevenless homolog 2 isoform X1 [K03099]
  SOS1 (100458733): son of sevenless homolog 1 isoform X1 [K03099]
  HRAS (100459427): GTPase HRas isoform X1 [K02833]
  KRAS (100462513): GTPase KRas isoform X1 [K07827]
  NRAS (100174317): GTPase NRas [K07828]
  ARAF (100431871): serine/threonine-protein kinase A-Raf isoform X2 [K08845; EC 2.7.11.1]
  BRAF (100442288): serine/threonine-protein kinase B-raf isoform X6 [K04365; EC 2.7.11.1]
  RAF1 (100173732): RAF proto-oncogene serine/threonine-protein kinase [K04366; EC 2.7.11.1]
  MAP2K1 (100446021): dual specificity mitogen-activated protein kinase kinase 1 [K04368; EC 2.7.12.2]
  MAP2K2 (100450988): dual specificity mitogen-activated protein kinase kinase 2 isoform X1 [K04369; EC 2.7.12.2]
  MAPK1 (100169740): mitogen-activated protein kinase 1 [K04371; EC 2.7.11.24]
  MAPK3 (100431824): mitogen-activated protein kinase 3 [K04371; EC 2.7.11.24]
  SRD5A2 (100454013): 3-oxo-5-alpha-steroid 4-dehydrogenase 2 [K12344; EC 1.3.1.22]
  AR (100171490): androgen receptor [K08557]
  HSP90AB1 (100173428): heat shock protein HSP 90-beta [K04079]
  HSP90AA1 (100173221): heat shock protein HSP 90-alpha [K04079]
  100445801: LOW QUALITY PROTEIN: putative heat shock protein HSP 90-alpha A5 [K04079]
  100447247: heat shock protein HSP 90-beta-like [K04079]
  HSP90B1 (100174651): endoplasmin precursor [K09487]
  KLK3 (100432364): prostate-specific antigen isoform X1 [K01351; EC 3.4.21.77]

[Compounds on the reference map, across all species]
Androstenedione; Progesterone; Testosterone; Cortisol; Cortisone; Estradiol-17beta; Dehydroepiandrosterone; Dihydrotestosterone; Phosphatidylinositol-3,4,5-trisphosphate; Flutamide; 2-Amino-1-methyl-6-phenylimidazo[4,5-b]pyridine

[Related pathways]
  Steroid hormone biosynthesis; MAPK signaling pathway; Cytokine-cytokine receptor interaction; Cell cycle; p53 signaling pathway; PI3K-Akt signaling pathway; Apoptosis; Transcriptional misregulation in cancer
